A KEGG organism pathway
Organism: Mycoplasma suis Illinois (Prokaryotes > Bacteria > Mycoplasmatota > Mycoplasma)
Projected from a reference pathway through KEGG orthologs, so not all of it need apply to this organism.
Only part of this genome's gene assignments is listed here.

Genes
  dnaA (MSU_0001): chromosomal replication initiator protein [K02313]

Name of this pathway: Two-component system - Mycoplasma suis Illinois
KEGG pathway mss02020
Class: Environmental Information Processing > Signal transduction
